# DNA replication - Rhizobium esperanzae
KEGG pathway rez03030
Organism: Rhizobium esperanzae (Prokaryotes > Bacteria > Alphaproteobacteria > Rhizobium)
The steps and any description are KEGG's general ones. This genome's genes are matched to them by orthology.
Class: Genetic Information Processing > Replication and repair

A complex network of interacting proteins and enzymes is required for DNA replication. Generally, DNA replication follows a multistep enzymatic pathway. At the DNA replication fork, a DNA helicase (DnaB or MCM complex) precedes the DNA synthetic machinery and unwinds the duplex parental DNA in cooperation with the SSB or RPA. On the leading strand, replication occurs continuously in a 5 to 3 direction, whereas on the lagging strand, DNA replication occurs discontinuously by synthesis and joining of short Okazaki fragments. In prokaryotes, the leading strand replication apparatus consists of a DNA polymerase (pol III core), a sliding clamp (beta), and a clamp loader (gamma delta complex). The DNA primase (DnaG) is needed to form RNA primers. Normally, during replication of the lagging-strand DNA template, an RNA primer is removed either by an RNase H or by the 5 to 3 exonuclease activity of DNA pol I, and the DNA ligase joins the Okazaki fragments. In eukaryotes, three DNA polymerases (alpha, delta, and epsilon) have been identified. DNA primase forms a permanent complex with DNA polymerase alpha. PCNA and RFC function as a clamp and a clamp loader. FEN 1 and RNase H1 remove the RNA from the Okazaki fragments and DNA ligase I joins the DNA.

## Genes
  dnaQ (AMJ99_CH00005): DNA polymerase III subunit epsilon [K02342; EC 2.7.7.7]
  AMJ99_PC00419: DNA polymerase III subunit epsilon protein [K02342; EC 2.7.7.7]
  AMJ99_CH02997: exonuclease RNase T/DNA polymerase III protein [K02342; EC 2.7.7.7]
  dnaE1 (AMJ99_CH01734): DNA polymerase III subunit alpha [K02337; EC 2.7.7.7]
  dnaX (AMJ99_CH00129): DNA polymerase III subunit gamma/tau [K02343; EC 2.7.7.7]
  holB (AMJ99_CH02287): DNA polymerase III delta' subunit [K02341; EC 2.7.7.7]
  AMJ99_CH04403: DNA polymerase III delta subunit protein [K02340; EC 2.7.7.7]
  AMJ99_CH01584: DNA polymerase III chi subunit HolC protein [K02339; EC 2.7.7.7]
  dnaN (AMJ99_CH00332): DNA polymerase III subunit beta [K02338; EC 2.7.7.7]
  dnaB (AMJ99_CH01563): replicative DNA helicase [K02314; EC 5.6.2.3]
  dnaG (AMJ99_CH03167): DNA primase [K02316; EC 2.7.7.101]
  ssb (AMJ99_CH02237): single-stranded DNA-binding protein Ssb [K03111]
  AMJ99_CH03131: ribonuclease H protein [K03469; EC 3.1.26.4]
  rnhA-2 (AMJ99_CH02491): ribonuclease H 2 [K03469; EC 3.1.26.4]
  rnhA-1 (AMJ99_CH00981): ribonuclease H 1 [K03469; EC 3.1.26.4]
  rnhB (AMJ99_CH00886): ribonuclease HII [K03470; EC 3.1.26.4]
  polA (AMJ99_CH00157): DNA polymerase I [K02335; EC 2.7.7.7]
  ligA (AMJ99_CH02999): DNA ligase (NAD(+)) [K01972; EC 6.5.1.2]
